MapMan bin: Protein modification > phosphorylation > AGC protein kinase superfamily
Species: Carica papaya
Database: MapMan bin assignment (PLAZA 5.0)
Identifier: 18.4.6
Parent bin: Protein modification > phosphorylation
Child terms with annotated genes: Protein modification > phosphorylation > AGC protein kinase superfamily > protein kinase (MAST) (3); Protein modification > phosphorylation > AGC protein kinase superfamily > protein kinase (PDK) (1); Protein modification > phosphorylation > AGC protein kinase superfamily > protein kinase (AGC-VI/PKA) (1); Protein modification > phosphorylation > AGC protein kinase superfamily > protein kinase (AGC-VII/NDR) (6); Protein modification > phosphorylation > AGC protein kinase superfamily > protein kinase (AGC-VIII) (10)

Protein modification > phosphorylation > AGC protein kinase superfamily > protein kinase (MAST) (3):
- Cpa.g.sc3.296
- Cpa.g.sc3.372
- Cpa.g.sc3.373

Protein modification > phosphorylation > AGC protein kinase superfamily > protein kinase (PDK) (1):
Cpa.g.sc128.64

Protein modification > phosphorylation > AGC protein kinase superfamily > protein kinase (AGC-VI/PKA) (1):
Cpa.g.sc86.71

Protein modification > phosphorylation > AGC protein kinase superfamily > protein kinase (AGC-VII/NDR) (6):
Cpa.g.sc1116.1, Cpa.g.sc165.21, Cpa.g.sc28.123, Cpa.g.sc49.23, Cpa.g.sc678.1, Cpa.g.sc7.126

Protein modification > phosphorylation > AGC protein kinase superfamily > protein kinase (AGC-VIII) (10):
- Cpa.g.sc108.70
- Cpa.g.sc12.125
- Cpa.g.sc139.19
- Cpa.g.sc14.59
- Cpa.g.sc229.7
- Cpa.g.sc406.3
- Cpa.g.sc47.75
- Cpa.g.sc75.60
- Cpa.g.sc8.94
- Cpa.g.sc84.83
